Organism: Nyctibius bracteatus. Proteins placed by automatic annotation (unreviewed entries).

Sub-pathway: D-fructose 6-phosphate from N-acetylneuraminate
Step 4 of 5: N-acetylglucosamine-6-phosphate deacetylase (EC 3.5.1.25). Genes: Amdhd2 (NYCBRA_R06286, A0A7K8SUG7)
  N-acetyl-D-glucosamine 6-phosphate + H2O = D-glucosamine 6-phosphate + acetate [RHEA:22936]

Pathway: N-acetylneuraminate degradation (amino-sugar metabolism) in Nyctibius bracteatus.
